One subsystem of EMBL GEMs Asaia bogorensis NBRC 16594, a genome-scale metabolic model of Asaia bogorensis NBRC 16594: 18 reactions and 25 genes.
The model file names no subsystems; reactions are grouped by the subsystem or pathway that their identifiers have in BiGG, VMH, KEGG or MetaCyc, so a group may be only a fragment of its pathway.

reaction | equation | compartment | EC | gene rule | PMID
Alcohol dehydrogenase (ethanol, NADP) | Ethanol + NADP+ ⇌ Acetaldehyde + H+ + NADPH | cytosol | 1.1.1.1, 1.1.1.184, 1.1.1.2 | Asbog_RS06690 | -
Enolase | D-Glycerate 2-phosphate ⇌ H2O + Phosphoenolpyruvate | cytosol | 4.2.1.11 | eno | -
Pyruvate kinase | ADP + H+ + Phosphoenolpyruvate → ATP + Pyruvate | cytosol | 2.7.1.40 | fabF or pyk | -
Pyruvate-ferredoxin oxidoreductase | CoA + Pyruvate + 2 Oxidized ferredoxin → Acetyl-CoA + CO2 + H+ + 2 Reduced ferredoxin | cytosol | 1.2.7.1, 1.2.7.11 | nifJ | -
Fructose-bisphosphate aldolase | D-Fructose 1,6-bisphosphate ⇌ Dihydroxyacetone phosphate + Glyceraldehyde 3-phosphate | cytosol | 4.1.2.13 | fbaA or Asbog_RS03395 or Asbog_RS11070 | -
Triose-phosphate isomerase | Dihydroxyacetone phosphate ⇌ Glyceraldehyde 3-phosphate | cytosol | 5.3.1.1 | Asbog_RS06665 or Asbog_RS12135 or tpiA | -
Fructose 6-phosphate aldolase | D-Fructose 6-phosphate ⇌ Dihydroxyacetone + Glyceraldehyde 3-phosphate | cytosol | 4.1.2 | Asbog_RS02365 | -
Glyceraldehyde-3-phosphate dehydrogenase | Glyceraldehyde 3-phosphate + NAD+ + Phosphate ⇌ 3-Phospho-D-glyceroyl phosphate + H+ + NADH | cytosol | 1.2.1.59 | gap | -
Phosphoglycerate kinase | 3-Phospho-D-glycerate + ATP ⇌ 3-Phospho-D-glyceroyl phosphate + ADP | cytosol | 2.7.2.3 | Asbog_RS12135 | -
Fructose-bisphosphatase | D-Fructose 1,6-bisphosphate + H2O → D-Fructose 6-phosphate + Phosphate | cytosol | 3.1.3.11 | glpX or Asbog_RS05575 | -
Glucose 6 phosphate isomerase | Beta D glucose 6 phosphate ⇌ D-Fructose 6-phosphate | cytosol | 5.3.1.9 | - | -
Hexokinase (D-glucose:ATP) | ATP + D-Glucose → ADP + D-Glucose 6-phosphate + H+ | cytosol | 2.7.1.2 | glk or Asbog_RS10465 | -
Phosphoglycerate mutase | D-Glycerate 2-phosphate ⇌ 3-Phospho-D-glycerate | cytosol | 5.4.2.12 | gpmI or Asbog_RS13545 or WP_083510707.1 | -
1,4-alpha-glucan branching enzyme (glycogen -> bglycogen) | Glycogen → Branching glycogen | cytosol | 2.4.1.18 | glgB | -
Glycogen debranching enzyme (bglycogen -> glycogen) | Branching glycogen → Glycogen | cytosol | 2.4.1.18 | glgX | -
Glycogen phosphorylase | Glycogen + Phosphate → D-Glucose 1-phosphate | cytosol | - | - | -
Glucose-1-phosphate adenylyltransferase | ATP + D-Glucose 1-phosphate + H+ → ADPglucose + Diphosphate | cytosol | 2.7.7.27 | galU | -
Glycogen synthase (ADPGlc) | ADPglucose → ADP + Glycogen + H+ | cytosol | 2.4.1.21 | Asbog_RS02245 or glgA | -

Genes: Asbog_RS06690, eno, Asbog_RS02365, fbaA, Asbog_RS03395, Asbog_RS11070, glpX, Asbog_RS05575, gap, glgB, Asbog_RS02245, glgA, glgX, galU, glk, Asbog_RS10465, Asbog_RS12135, gpmI, Asbog_RS13545, WP_083510707.1, nifJ, fabF, pyk, Asbog_RS06665, tpiA

Subsystem: Glycolysis / Gluconeogenesis